Organism: Dietzia timorensis. Proteins placed by automatic annotation (unreviewed entries).

Member: glucosamine-1-phosphate N-acetyltransferase (EC 2.3.1.157); UDP-N-acetylglucosamine diphosphorylase (EC 2.7.7.23). Genes: glmU (BJL86_2198, A0A173LM45)
  alpha-D-glucosamine 1-phosphate + acetyl-CoA = N-acetyl-alpha-D-glucosamine 1-phosphate + CoA + H(+) [RHEA:13725]
  N-acetyl-alpha-D-glucosamine 1-phosphate + UTP + H(+) = UDP-N-acetyl-alpha-D-glucosamine + diphosphate [RHEA:13509]

Pathway: LPS lipid A biosynthesis (bacterial outer membrane biogenesis) in Dietzia timorensis.
